One subsystem of EMBL GEMs Flavobacterium haoranii DSM 22807, a genome-scale metabolic model of Flavobacterium haoranii DSM 22807: 4 reactions and 3 genes.
The model file names no subsystems; reactions are grouped by the subsystem or pathway that their identifiers have in BiGG, VMH, KEGG or MetaCyc, so a group may be only a fragment of its pathway.

reaction | equation | compartment | EC | gene rule | PMID
Dihydrodipicolinate reductase (NADH) reversible | 2,3-Dihydrodipicolinate + H+ + NADH <-> NAD+ + 2,3,4,5-Tetrahydrodipicolinate | cytosol | 1.3.1.26 | WP_072784215.1 | -
L-2,3,4,5-tetrahydrodipicolinate N2-acetyltransferase | Acetyl-CoA + H2O + 2,3,4,5-Tetrahydrodipicolinate -> CoA + N-Acetyl-L-2-amino-6-oxopimelate | cytosol | 2.3.1.89 | WP_072781046.1 | -
E N-acetyl-L,L-diaminopimelate aminotransferase | L-Glutamate + N-Acetyl-L-2-amino-6-oxopimelate <-> 2-Oxoglutarate + N6-Acetyl-LL-2,6-diaminoheptanedioate | cytosol | 2.6.1.- | WP_072784779.1 | -
N-acetyl-L,L-diaminopimelate deacetylase | H2O + N6-Acetyl-LL-2,6-diaminoheptanedioate <-> LL-2,6-Diaminoheptanedioate + Acetate | cytosol | 3.5.1.47 | - | -

Genes: WP_072784779.1, WP_072784215.1, WP_072781046.1

Subsystem: Lysine biosynthesis